# RNA processing > pre-mRNA splicing > spliceosome assembly and disassembly > RNA helicase activities > RNA helicase (Prp5)

Organism: Cenchrus purpureus
Source: MapMan bin assignment (PLAZA 5.0)

Genes assigned to this bin (5):
GWHGAORA013050, GWHGAORA013402, GWHGAORA014281, GWHGAORA035646, GWHGAORA035916

Identifier: 16.2.7.1.2
Parent bin: RNA processing > pre-mRNA splicing > spliceosome assembly and disassembly > RNA helicase activities
